Organism: Armillaria gallica. Proteins placed by automatic annotation (unreviewed entries).

Sub-pathway: D-ribose 5-phosphate from D-ribulose 5-phosphate (non-oxidative stage)
Step 1 of 1: ribose-5-phosphate isomerase (EC 5.3.1.6). Genes: ARMGADRAFT_996855 (A0A2H3D168)
  aldehydo-D-ribose 5-phosphate = D-ribulose 5-phosphate [RHEA:14657]

Sub-pathway: D-glyceraldehyde 3-phosphate and beta-D-fructose 6-phosphate from D-ribose 5-phosphate and D-xylulose 5-phosphate (non-oxidative stage)
Step 2 of 3: transaldolase (EC 2.2.1.2). Genes: ARMGADRAFT_972623 (A0A2H3DC86)
  D-sedoheptulose 7-phosphate + D-glyceraldehyde 3-phosphate = D-erythrose 4-phosphate + beta-D-fructose 6-phosphate [RHEA:17053]

Sub-pathway: D-ribulose 5-phosphate from D-glucose 6-phosphate (oxidative stage)
Step 1 of 3: glucose-6-phosphate dehydrogenase (NADP(+)) (EC 1.1.1.49); glucose-6-phosphate dehydrogenase [NAD(P)(+)] (EC 1.1.1.363). Genes: ARMGADRAFT_1005918 (A0A2H3E545)
  D-glucose 6-phosphate + NADP(+) = 6-phospho-D-glucono-1,5-lactone + NADPH + H(+) [RHEA:15841]
Step 2 of 3: 6-phosphogluconolactonase (EC 3.1.1.31). Genes: ARMGADRAFT_1050871 (A0A2H3E3T2)
  6-phospho-D-glucono-1,5-lactone + H2O = 6-phospho-D-gluconate + H(+) [RHEA:12556]
Step 3 of 3: phosphogluconate dehydrogenase (NADP(+)-dependent, decarboxylating) (EC 1.1.1.44). Genes: ARMGADRAFT_1006929 (A0A2H3EIJ3)
  6-phospho-D-gluconate + NADP(+) = D-ribulose 5-phosphate + CO2 + NADPH [RHEA:10116]

Sub-pathway: D-xylulose 5-phosphate from D-ribulose 5-phosphate (non-oxidative stage)
Step 1 of 1: ribulose-phosphate 3-epimerase (EC 5.1.3.1). Genes: ARMGADRAFT_1007264 (A0A2H3E199)
  D-ribulose 5-phosphate = D-xylulose 5-phosphate [RHEA:13677]

Not placed at a step:
Other members. Genes: ARMGADRAFT_968872 (A0A2H3DIM0)

Pathway: pentose phosphate pathway (carbohydrate degradation) in Armillaria gallica.
